Organism: Psychrobacter urativorans. Proteins placed by automatic annotation (unreviewed entries).

Sub-pathway: L-cysteine from L-serine
Step 1 of 2: serine O-acetyltransferase (EC 2.3.1.30). Genes: AOC03_00825 (A0A0M4SVS5)
  L-serine + acetyl-CoA = O-acetyl-L-serine + CoA [RHEA:24560]
Step 2 of 2: cysteine synthase (EC 2.5.1.47). Genes: AOC03_08350 (A0A0M4SYA8)
  O-acetyl-L-serine + hydrogen sulfide = L-cysteine + acetate [RHEA:14829]

Pathway: L-cysteine biosynthesis (amino-acid biosynthesis) in Psychrobacter urativorans.
